# Protein homeostasis > ubiquitin-proteasome system > ubiquitin-fold protein conjugation > ubiquitin conjugation (ubiquitylation) > polyubiquitination

Organism: Aegilops tauschii
Source: MapMan bin assignment (PLAZA 5.0)

Protein homeostasis > ubiquitin-proteasome system > ubiquitin-fold protein conjugation > ubiquitin conjugation (ubiquitylation) > polyubiquitination > Ubc13-Uev1 conjugating E2 complex (4):
- AET5Gv20442700
- AET3Gv20804400
- AET4Gv20093100
- AET5Gv20160100

Protein homeostasis > ubiquitin-proteasome system > ubiquitin-fold protein conjugation > ubiquitin conjugation (ubiquitylation) > polyubiquitination > ligating E3 protein (RGLG) (6):
- AET3Gv20925100
- AET7Gv20933600
- AET5Gv20864900
- AET7Gv20585300
- AET3Gv21171800
- AET7Gv20770100

Identifier: 19.2.2.1.5
Parent bin: Protein homeostasis > ubiquitin-proteasome system > ubiquitin-fold protein conjugation > ubiquitin conjugation (ubiquitylation)
Child terms with annotated genes: Protein homeostasis > ubiquitin-proteasome system > ubiquitin-fold protein conjugation > ubiquitin conjugation (ubiquitylation) > polyubiquitination > Ubc13-Uev1 conjugating E2 complex (4); Protein homeostasis > ubiquitin-proteasome system > ubiquitin-fold protein conjugation > ubiquitin conjugation (ubiquitylation) > polyubiquitination > ligating E3 protein (RGLG) (6)
